Lipoprotein biosynthesis (signal peptide cleavage) in Enterobacter genomosp. O

Class: Protein modification. Proteins placed by automatic annotation (unreviewed entries).

Other members. Genes: lspA (AWI28_03775, A0A0X4EDD0)
